One subsystem of EMBL GEMs Sedimentitalea nanhaiensis DSM 24252, a genome-scale metabolic model of Sedimentitalea nanhaiensis DSM 24252: 6 reactions and 5 genes.
The model file names no subsystems; reactions are grouped by the subsystem or pathway that their identifiers have in BiGG, VMH, KEGG or MetaCyc, so a group may be only a fragment of its pathway.

1. Acetyl CoA C acyltransferase  decanoyl CoA, EC 2.3.1.16
   Acetyl-CoA + Decanoyl CoA <-> 3-Oxododecanoyl-CoA + CoA  (cytosol)
   Genes: WP_027263044.1

2. Acetyl CoA C acyltransferase  dodecanoyl CoA
   Acetyl-CoA + Dodecanoyl CoA n C120CoA <-> 3-Oxotetradecanoyl-CoA + CoA  (cytosol)
   Genes: WP_027263044.1

3. Acyl CoA dehydrogenase  2 methylbutnoyl CoA, EC 1.3.99.2
   O2 + 2 2-Methylbutanoyl-CoA -> 2 H2O + 2 Trans-2-Methylbut-2-enoyl-CoA  (cytosol)
   Genes: WP_027261716.1

4. Acyl CoA dehydrogenase  decanoyl CoA, EC 1.1.1, 1.3.99.3
   NAD+ + Decanoyl CoA <-> Trans-Dec-2-enoyl-CoA + H+ + NADH  (cytosol)
   Genes: WP_027261716.1 or WP_027264433.1

5. Acyl CoA dehydrogenase  dodecanoyl CoA
   NAD+ + Dodecanoyl CoA n C120CoA <-> H+ + NADH + Trans Dodec 2 enoyl CoA  (cytosol)
   Genes: WP_027261716.1 or WP_027264433.1

6. B-ketoacyl synthetase (n-C14:0), EC 2.3.1.41
   Acetyl-CoA + 17 H+ + 6 Malonyl-CoA + 12 NADPH -> 6 CO2 + 7 CoA + 5 H2O + 12 NADP+ + Tetradecanoate (n-C14:0)  (cytosol)
   Genes: WP_027260792.1 and WP_027260999.1

Genes: WP_027263044.1, WP_027261716.1, WP_027264433.1, WP_027260792.1, WP_027260999.1

Subsystem: Lipids